siroheme biosynthesis

Organism: Solanum pennellii
Source: SpennelliiCyc enzyme list, placed on PMN pathways by enzyme name (computationally predicted pathway/genome database)

Identifier: PWY-5194
Pathway class: Porphyrin Compound Biosynthesis
Linked pathways: uroporphyrinogen-III -> tetrapyrrole biosynthesis I (from glutamate)
Evidence in the reference record: experimental

Summary (from the reference record of this pathway):
General background: Siroheme is an iron-containing isobacteriochlorin, a modified tetrapyrrole similar in structure to both heme and chlorophyll that was discovered in 1973 [PMID 4583265]. Siroheme is covalently coupled to an iron-sulfur cluster ([FeS]) to form an electronically integrated metallo-cofactor for delivering electrons to substrate. Siroheme biosynthesis starts by the same route as other tetrapyrroles (see tetrapyrrole biosynthesis I (from glutamate)) and branches out on the intermediate uroporphyrinogen-III. Methylation of uroporphyrinogen-III directs it toward siroheme biosynthesis (this pathway), a heme-like prosthetic group that is found in only two but indispensable plant enzymes, sulfite and nitrite reductases [PMID 9006913]. On the other side decarboxylation of uroporphyrinogen-III results in chlorophyllide a biosynthesis I (aerobic, light-dependent) [PMID 14633982] and/or heme biosynthesis II (anaerobic) [PMID 17416636]. About the pathway: For siroheme synthesis, methylation occurs at positions 2 and 7, forming dihydrosirohydrochlorin (also known as precorrin-2) [PMID 8953249] [PMID 9006913]. The enzyme that catalyzes this reaction(s), uroporphyrin III methyltransferase, requires S-adenosyl-L-methionine as a methyl donor, and has been located in the chloroplast which coincides with the localization of other tetrapyrrole biosynthetic enzymes as well as sulfite and nitrite reductase, for which siroheme constitutes a prosthetic group. For instance, through nitrate metabolism many diverse responses at the mRNA level in Arabidopsis thaliana have been demonstrated to occur that involve various enzymes of essential metabolic and signaling pathways [PMID 10948265]. In contrast to the trifunctional counterpart enzyme in bacteria the corresponding steps in plants are catalyzed by single enzymes [PMID 9006913]. The second step of the three step pathway to siroheme, the oxidation of precorrin-2 to sirohydrochlorin is catalyzed by precorrin-2 dehydrogenase, an enzyme that has not yet been characterized in plants. The final step, the chalation of ferrous iron to sirohydrochlorin forming siroheme is catalyzed by sirohydrochlorin ferrochelatase possessing an integral Fe-S center which has been discussed as indication to the close association with the metabolism of sulfur and iron [PMID 15545265].

Reactions in order:
1. S-adenosyl-L-methionine + uroporphyrinogen-III => H+ + S-adenosyl-L-homocysteine + precorrin-1 (EC 2.1.1.107; UROPORIIIMETHYLTRANSA-RXN)
   enzyme: S-adenosyl-L-methionine:uroporphyrinogen-III C-methyltransferase, encoded by Sopen01g033670
2. S-adenosyl-L-methionine + precorrin-1 => S-adenosyl-L-homocysteine + precorrin-2 (EC 2.1.1.107; RXN-8675)
   enzyme: S-adenosyl-L-methionine:precorrin-1 C-methyltransferase, encoded by Sopen01g033670
3. precorrin-2 + NAD+ => 2 H+ + sirohydrochlorin + NADH (EC 1.3.1.76; DIMETHUROPORDEHYDROG-RXN)
   no enzyme is linked to this step in the database
4. sirohydrochlorin + Fe2+ => 2 H+ + siroheme (EC 4.99.1.4; SIROHEME-FERROCHELAT-RXN)
   enzyme: sirohydrochlorin ferrochelatase, encoded by Sopen02g031300

Genes (2): Sopen01g033670, Sopen02g031300
